L-histidine biosynthesis in Alkalisalibacterium limincola

Class: Amino-acid biosynthesis. Proteins placed by automatic annotation (unreviewed entries).

Sub-pathway: L-histidine from 5-phospho-alpha-D-ribose 1-diphosphate
Step 1 of 9: ATP phosphoribosyltransferase (EC 2.4.2.17). Genes: hisG (FU658_01470, A0A5C8L072)
  1-(5-phospho-beta-D-ribosyl)-ATP + diphosphate = 5-phospho-alpha-D-ribose 1-diphosphate + ATP [RHEA:18473]
Step 3 of 9: phosphoribosyl-AMP cyclohydrolase (EC 3.5.4.19); phosphoribosyl-ATP diphosphatase (EC 3.6.1.31). Genes: hisI (FU658_01435, A0A5C8KY96)
  1-(5-phospho-beta-D-ribosyl)-5'-AMP + H2O = 1-(5-phospho-beta-D-ribosyl)-5-[(5-phospho-beta-D-ribosylamino)methylideneamino]imidazole-4-carboxamide [RHEA:20049]
  1-(5-phospho-beta-D-ribosyl)-ATP + H2O = 1-(5-phospho-beta-D-ribosyl)-5'-AMP + diphosphate + H(+) [RHEA:22828]
Step 4 of 9: 1-(5-phosphoribosyl)-5-[(5-phosphoribosylamino)methylideneamino]imidazole-4-carboxamide isomerase (EC 5.3.1.16). Genes: hisA (FU658_01445, A0A5C8KXJ6)
  1-(5-phospho-beta-D-ribosyl)-5-[(5-phospho-beta-D-ribosylamino)methylideneamino]imidazole-4-carboxamide = 5-[(5-phospho-1-deoxy-D-ribulos-1-ylimino)methylamino]-1-(5-phospho-beta-D-ribosyl)imidazole-4-carboxamide [RHEA:15469]
Step 5 of 9: imidazole glycerol-phosphate synthase (EC 4.3.2.10). Genes: hisF (FU658_01440, A0A5C8KYA5)
  5-[(5-phospho-1-deoxy-D-ribulos-1-ylimino)methylamino]-1-(5-phospho-beta-D-ribosyl)imidazole-4-carboxamide + L-glutamine = D-erythro-1-(imidazol-4-yl)glycerol 3-phosphate + 5-amino-1-(5-phospho-beta-D-ribosyl)imidazole-4-carboxamide + L-glutamate + H(+) [RHEA:24793]
Step 6 of 9: imidazoleglycerol-phosphate dehydratase (EC 4.2.1.19); histidinol-phosphatase (EC 3.1.3.15). Genes: hisB (FU658_01455, A0A5C8KVK1)
  D-erythro-1-(imidazol-4-yl)glycerol 3-phosphate = 3-(imidazol-4-yl)-2-oxopropyl phosphate + H2O [RHEA:11040]
  L-histidinol phosphate + H2O = L-histidinol + phosphate [RHEA:14465]
Step 7 of 9: histidinol-phosphate transaminase (EC 2.6.1.9). Genes: hisC (FU658_01460, A0A5C8KX37), hisC (FU658_06630, A0A5C8KXH6)
  L-histidinol phosphate + 2-oxoglutarate = 3-(imidazol-4-yl)-2-oxopropyl phosphate + L-glutamate [RHEA:23744]
Step 9 of 9: histidinol dehydrogenase (EC 1.1.1.23). Genes: hisD (FU658_01465, A0A5C8KXT0)
  L-histidinol + 2 NAD(+) + H2O = L-histidine + 2 NADH + 3 H(+) [RHEA:20641]
